Organism: Arthrobacter pigmenti. Proteins placed by automatic annotation (unreviewed entries).

Sub-pathway: CoA from (R)-pantothenate
Step 1 of 5: pantothenate kinase (EC 2.7.1.33). Genes: coaA (BJ994_002192, A0A846RVQ9)
  (R)-pantothenate + ATP = (R)-4'-phosphopantothenate + ADP + H(+) [RHEA:16373]
Step 3 of 5: phosphopantothenoylcysteine decarboxylase (EC 4.1.1.36); phosphopantothenate--cysteine ligase (CTP) (EC 6.3.2.5). Genes: coaBC (BJ994_001517, A0A846RW16)
  N-[(R)-4-phosphopantothenoyl]-L-cysteine + H(+) = (R)-4'-phosphopantetheine + CO2 [RHEA:16793]
  (R)-4'-phosphopantothenate + L-cysteine + CTP = N-[(R)-4-phosphopantothenoyl]-L-cysteine + CMP + diphosphate + H(+) [RHEA:19397]
Step 4 of 5: pantetheine-phosphate adenylyltransferase (EC 2.7.7.3). Genes: coaD (BJ994_001655, A0A846RNA5)
  (R)-4'-phosphopantetheine + ATP + H(+) = 3'-dephospho-CoA + diphosphate [RHEA:19801]
Step 5 of 5: dephospho-CoA kinase (EC 2.7.1.24). Genes: coaE (BJ994_001358, A0A846RNU3)
  3'-dephospho-CoA + ATP = ADP + CoA + H(+) [RHEA:18245]

Pathway: coenzyme A biosynthesis (cofactor biosynthesis) in Arthrobacter pigmenti.
